Organism: Streptococcus canis. Proteins placed by automatic annotation (unreviewed entries).

Sub-pathway: acetyl-CoA from acetate
Step 1 of 2: acetate kinase (EC 2.7.2.1). Genes: ackA (FMV2238Y02_00580, A0A3P5XW59)
  acetate + ATP = acetyl phosphate + ADP [RHEA:11352]

Pathway: acetyl-CoA biosynthesis (metabolic intermediate biosynthesis) in Streptococcus canis.
